Organism: Brassica napus
Source: MapMan bin assignment (PLAZA 5.0)

Regulatory factor (5):
A03p14030, A10p12610, A10p16000, C03p16470, C09p46140

Regulatory factor (2):
C09p61030, A10p23040

Regulatory factor (4):
A02p42210, A06p28990, C02p62070, C03p64600

E3 ubiquitin protein ligase (8):
BNapus_Darmor_BZH_scaffold_38p00920 A03p10520 A10p18730 C09p54680 C03p76920 C08p43110 A08p24290 C03p12100

MapMan bin: Cell cycle organisation > germline development > embryogenesis
Identifier: 13.7.4
Parent bin: Cell cycle organisation > germline development
Child terms with annotated genes: Cell cycle organisation > germline development > embryogenesis > regulatory factor (GEX1) (5); Cell cycle organisation > germline development > embryogenesis > regulatory factor (GEX3) (2); Cell cycle organisation > germline development > embryogenesis > regulatory factor (GCD1) (4); Cell cycle organisation > germline development > embryogenesis > E3 ubiquitin protein ligase (RHF) (8)
